L-phenylalanine degradation in Paraburkholderia dinghuensis

Class: Amino-acid degradation. Proteins placed by automatic annotation (unreviewed entries).

Sub-pathway: acetoacetate and fumarate from L-phenylalanine
Step 4 of 6: homogentisate 1,2-dioxygenase (EC 1.13.11.5). Genes: hmgA (D1Y85_18975, A0A3N6PWC4)
  homogentisate + O2 = 4-maleylacetoacetate + H(+) [RHEA:15449]

Not placed at a step:
Other members. Genes: fahA (D1Y85_18970, A0A3N6MQW8)
